Pyrimidine metabolism - Flagellatimonas centrodinii
KEGG pathway fce00240
Organism: Flagellatimonas centrodinii (Prokaryotes > Bacteria > other Gammaproteobacteria > Flagellatimonas)
Genes are placed on KEGG's reference pathway by orthology. The organism may not use every step.
Class: Metabolism > Nucleotide metabolism

[Pyrimidine deoxyribonucleotide biosynthesis, UDP => dTTP (module M00938, complete in this genome)]
1) UDP => dUDP. dUDP + Thioredoxin disulfide + H2O <=> Thioredoxin + UDP (R02018, EC 1.17.4.1). Catalysed by ribonucleoside-diphosphate reductase alpha chain: JN531_004625; ribonucleoside-diphosphate reductase beta chain: JN531_004620, JN531_016605.
2) dUDP <=> dUTP. ATP + dUDP <=> ADP + dUTP (R02331, EC 2.7.4.6). Catalysed by nucleoside-diphosphate kinase: ndk (JN531_000975).
3) dUTP => dUMP. dUTP + H2O <=> dUMP + Diphosphate (R02100, EC 3.6.1.23). Catalysed by dUTP diphosphatase: dut (JN531_005210).
4) dUMP => dTMP. dUMP + 5,10-Methylenetetrahydrofolate <=> Dihydrofolate + dTMP (R02101, EC 2.1.1.45). Catalysed by thymidylate synthase: JN531_010110, thyA (JN531_017125).
5) dTMP => dTDP. ATP + dTMP <=> ADP + dTDP (R02094, EC 2.7.4.9). Catalysed by dTMP kinase: tmk (JN531_014280).
6) dTDP <=> dTTP. ATP + dTDP <=> ADP + dTTP (R02093, EC 2.7.4.6). Catalysed by nucleoside-diphosphate kinase: ndk.

[Pyrimidine ribonucleotide biosynthesis, UMP => UDP/UTP,CDP/CTP (module M00052, complete in this genome)]
1) UMP <=> UDP. ATP + UMP <=> ADP + UDP (R00158, EC 2.7.4.22). Catalysed by uridylate kinase: pyrH (JN531_013535).
2) UDP <=> UTP. ATP + UDP <=> ADP + UTP (R00156, EC 2.7.4.6). Catalysed by nucleoside-diphosphate kinase: ndk.
3) UTP => CTP. ATP + UTP + Ammonia <=> ADP + Orthophosphate + CTP (R00571, EC 6.3.4.2). Catalysed by CTP synthase: JN531_013620. Alternatively: ATP + UTP + L-Glutamine + H2O <=> ADP + Orthophosphate + CTP + L-Glutamate (R00573, EC 6.3.4.2). Catalysed by CTP synthase: JN531_013620.
4) CTP <=> CDP. ATP + CDP <=> ADP + CTP (R00570, EC 2.7.4.6). Catalysed by nucleoside-diphosphate kinase: ndk.

[Deoxyribonucleotide biosynthesis, ADP/GDP/CDP/UDP => dATP/dGTP/dCTP/dUTP (module M00053, complete in this genome)]
1) ADP => dADP. dADP + Thioredoxin disulfide + H2O <=> Thioredoxin + ADP (R02017, EC 1.17.4.1). Catalysed by ribonucleoside-diphosphate reductase alpha chain: JN531_004625; ribonucleoside-diphosphate reductase beta chain: JN531_004620, JN531_016605.
2) dADP => dATP. ATP + dADP <=> ADP + dATP (R01137, EC 2.7.4.6). Catalysed by nucleoside-diphosphate kinase: ndk.
3) New starting compound: GDP => dGDP. dGDP + Thioredoxin disulfide + H2O <=> GDP + Thioredoxin (R02019, EC 1.17.4.1). Catalysed by ribonucleoside-diphosphate reductase alpha chain: JN531_004625; ribonucleoside-diphosphate reductase beta chain: JN531_004620, JN531_016605.
4) dGDP => dGTP. ATP + dGDP <=> ADP + dGTP (R01857, EC 2.7.4.6). Catalysed by nucleoside-diphosphate kinase: ndk.
5) New starting compound: CDP => dCDP. dCDP + Thioredoxin disulfide + H2O <=> Thioredoxin + CDP (R02024, EC 1.17.4.1). Catalysed by ribonucleoside-diphosphate reductase alpha chain: JN531_004625; ribonucleoside-diphosphate reductase beta chain: JN531_004620, JN531_016605.
6) dCDP <=> dCTP. ATP + dCDP <=> ADP + dCTP (R02326, EC 2.7.4.6). Catalysed by nucleoside-diphosphate kinase: ndk.
7) New starting compound: UDP => dUDP. Reaction R02018 (JN531_004625, JN531_004620, JN531_016605), as in step 1 of module M00938.
8) dUDP <=> dUTP. Reaction R02331 (ndk), as in step 2 of module M00938.

[De novo pyrimidine biosynthesis, glutamine (+ PRPP) => UMP (module M00051, partly present)]
1) L-Glutamine => Carbamoyl phosphate. 2 ATP + L-Glutamine + HCO3- + H2O <=> 2 ADP + Orthophosphate + L-Glutamate + Carbamoyl phosphate (R00575, EC 6.3.5.5). Catalysed by carbamoyl-phosphate synthase large subunit: carB (JN531_011995); carbamoyl-phosphate synthase small subunit: carA (JN531_011990).
2) Carbamoyl phosphate => N-Carbamoyl-L-aspartate. Carbamoyl phosphate + L-Aspartate <=> Orthophosphate + N-Carbamoyl-L-aspartate (R01397, EC 2.1.3.2). Catalysed by aspartate carbamoyltransferase catalytic subunit: JN531_000855.
3) N-Carbamoyl-L-aspartate <=> (S)-Dihydroorotate. (S)-Dihydroorotate + H2O <=> N-Carbamoyl-L-aspartate (R01993, EC 3.5.2.3). Catalysed by dihydroorotase: JN531_000860, pyrC (JN531_001780).
4) (S)-Dihydroorotate <=> Orotate. (S)-Dihydroorotate + Quinone <=> Orotate + Hydroquinone (R01868, EC 1.3.5.2). Catalysed by dihydroorotate dehydrogenase: JN531_014315.
5) Orotate + 5-Phospho-alpha-D-ribose 1-diphosphate <=> Orotidine 5'-phosphate. Orotidine 5'-phosphate + Diphosphate <=> Orotate + 5-Phospho-alpha-D-ribose 1-diphosphate (R01870, EC 2.4.2.10). Catalysed by orotate phosphoribosyltransferase: pyrE (JN531_005195).
6) Orotidine 5'-phosphate => UMP. Orotidine 5'-phosphate <=> UMP + CO2 (R00965, EC 4.1.1.23). Catalysed by orotidine-5'-phosphate decarboxylase: pyrF (JN531_006770).

[Further reactions]
- 3-Oxopropanoate => 3-Hydroxypropanoate. 3-Hydroxypropanoate + NADP+ <=> 3-Oxopropanoate + NADPH + H+ (R09289, EC 1.1.1.-). Catalysed by 3-hydroxy acid dehydrogenase / malonic semialdehyde reductase: JN531_008515.
- UMP => Uridine. UMP + H2O <=> Uridine + Orthophosphate (R00963, EC 3.1.3.5). Catalysed by 5'-nucleotidase: JN531_013495; 5'/3'-nucleotidase: surE (JN531_013665).
- Uridine <=> Uracil. Uridine + Orthophosphate <=> Uracil + alpha-D-Ribose 1-phosphate (R01876, EC 2.4.2.2). Catalysed by purine/pyrimidine-nucleoside phosphorylase: JN531_015050.
- dUMP => dUDP. ATP + dUMP <=> ADP + dUDP (R02098, EC 2.7.4.9). Catalysed by dTMP kinase: tmk.
- dUMP => Deoxyuridine. dUMP + H2O <=> Deoxyuridine + Orthophosphate (R02102, EC 3.1.3.5). Catalysed by 5'-nucleotidase: JN531_013495; 5'/3'-nucleotidase: surE.
- dTMP => Thymidine. dTMP + H2O <=> Thymidine + Orthophosphate (R01569, EC 3.1.3.5). Catalysed by 5'-nucleotidase: JN531_013495; 5'/3'-nucleotidase: surE.
- Thymidine <=> Thymine + 2-Deoxy-D-ribose 1-phosphate. Thymidine + Orthophosphate <=> Thymine + 2-Deoxy-D-ribose 1-phosphate (R01570, EC 2.4.2.2). Catalysed by purine/pyrimidine-nucleoside phosphorylase: JN531_015050.
- dTTP => dTMP. dTTP + H2O <=> dTMP + Diphosphate (R11323, EC 3.6.1.-). Catalysed by nucleoside triphosphate pyrophosphatase: JN531_003585.
- UTP => UMP. UTP + H2O <=> UMP + Diphosphate (R00662, EC 3.6.1.-). Catalysed by nucleoside triphosphate pyrophosphatase: JN531_003585.
- CTP => CMP. CTP + H2O <=> CMP + Diphosphate (R00515, EC 3.6.1.-). Catalysed by nucleoside triphosphate pyrophosphatase: JN531_003585.
- Cytosine <=> Cytidine. Cytidine + Orthophosphate <=> Cytosine + alpha-D-Ribose 1-phosphate (R02296, EC 2.4.2.2). Catalysed by purine/pyrimidine-nucleoside phosphorylase: JN531_015050.
- CMP => Cytidine. CMP + H2O <=> Cytidine + Orthophosphate (R00511, EC 3.1.3.5). Catalysed by 5'-nucleotidase: JN531_013495; 5'/3'-nucleotidase: surE.
- CMP <=> CDP. ATP + CMP <=> ADP + CDP (R00512, EC 2.7.4.25). Catalysed by CMP/dCMP kinase: cmk (JN531_015255).
- dCMP => Deoxycytidine. dCMP + H2O <=> Deoxycytidine + Orthophosphate (R01664, EC 3.1.3.5). Catalysed by 5'-nucleotidase: JN531_013495; 5'/3'-nucleotidase: surE.
- dCMP <=> dCDP. ATP + dCMP <=> ADP + dCDP (R01665, EC 2.7.4.25). Catalysed by CMP/dCMP kinase: cmk.
- 2'-Deoxy-5-hydroxymethylcytidine-5'-diphosphate => 2'-Deoxy-5-hydroxymethylcytidine-5'-triphosphate. 2'-Deoxy-5-hydroxymethylcytidine-5'-diphosphate + ATP <=> 2'-Deoxy-5-hydroxymethylcytidine-5'-triphosphate + ADP (R00139, EC 2.7.4.6). Catalysed by nucleoside-diphosphate kinase: ndk.
- dCTP => dUTP. dCTP + H2O <=> dUTP + Ammonia (R02325, EC 3.5.4.13). Catalysed by dCTP deaminase: dcd (JN531_001565).
- 3'-UMP => Uridine. 3'-UMP + H2O <=> Uridine + Orthophosphate (R01877, EC 3.1.3.6). Catalysed by 5'/3'-nucleotidase: surE.
- 3'-CMP => Cytidine. 3'-CMP + H2O <=> Cytidine + Orthophosphate (R02370, EC 3.1.3.6). Catalysed by 5'/3'-nucleotidase: surE.

[Compounds on the reference map, across all species]
UDP; DNA; RNA; CMP; CTP; L-Glutamine; UTP; Urea; beta-Alanine; UMP; Uracil; CDP; 5-Phospho-alpha-D-ribose 1-diphosphate; Carbamoyl phosphate; Thymine; Thymidine; 3-Oxopropanoate; dCMP; Orotate; Uridine; (S)-Dihydroorotate; dTDP; dTMP; dUMP; Cytosine; Malonate; 5,6-Dihydrouracil; N-Carbamoyl-L-aspartate; dCTP; dTTP; dUTP; Cytidine; Deoxyuridine; 2-Deoxy-D-ribose 1-phosphate; dCDP; Barbiturate; Deoxycytidine; 3',5'-Cyclic CMP; 3-Hydroxypropanoate; Orotidine 5'-phosphate; Pseudouridine 5'-phosphate; (R)-3-Amino-2-methylpropanoate; dUDP; 3'-UMP; Carbamate; Pseudouridine; Methylmalonate; 2',3'-Cyclic CMP; 2',3'-Cyclic UMP; 5-Methylcytosine; 3-Ureidopropionate; 5-Hydroxymethyldeoxycytidylate; 5-Methylbarbiturate; 3'-CMP; P1,P4-Bis(5'-uridyl) tetraphosphate; 2'-Deoxy-5-hydroxymethylcytidine-5'-diphosphate; 2'-Deoxy-5-hydroxymethylcytidine-5'-triphosphate; 3-Oxo-3-ureidopropanoate; (Z)-3-Ureidoacrylate peracid; (Z)-3-Peroxyaminoacrylate; Aminoacrylate; Ureidoacrylate; 3-Oxo-3-ureidoisobutyrate; (R)-5,6-Dihydrothymine; (R)-3-Ureidoisobutyrate; 3',5'-Cyclic UMP

[Modules complete in this genome]
- Pyrimidine ribonucleotide biosynthesis, UMP => UDP/UTP,CDP/CTP (M00052)
- Deoxyribonucleotide biosynthesis, ADP/GDP/CDP/UDP => dATP/dGTP/dCTP/dUTP (M00053)
- Pyrimidine deoxyribonucleotide biosynthesis, UDP => dTTP (M00938)

[Related pathways]
- Pentose phosphate pathway; Arginine biosynthesis; Alanine, aspartate and glutamate metabolism; Valine, leucine and isoleucine degradation; beta-Alanine metabolism
